Gluconeogenesis in Sporanaerobacter acetigenes DSM 13106

Class: Carbohydrate biosynthesis. Proteins placed by automatic annotation (unreviewed entries).

Member: pyruvate, water dikinase (EC 2.7.9.2). Genes: SAMN02745180_01342 (A0A1M5WPT8)
  pyruvate + ATP + H2O = phosphoenolpyruvate + AMP + phosphate + 2 H(+) [RHEA:11364]
Member: glucose-6-phosphate isomerase (EC 5.3.1.9). Genes: pgi (SAMN02745180_01994, A0A1M5Y588)
  alpha-D-glucose 6-phosphate = beta-D-fructose 6-phosphate [RHEA:11816]
Member: triose-phosphate isomerase (EC 5.3.1.1). Genes: tpiA (SAMN02745180_01453, A0A1M5X431)
  D-glyceraldehyde 3-phosphate = dihydroxyacetone phosphate [RHEA:18585]
Member: L-serine ammonia-lyase (EC 4.3.1.17). Genes: SAMN02745180_02244 (A0A1M5YJU0)
  L-serine = pyruvate + NH4(+) [RHEA:19169]
